A KEGG organism pathway
Organism: Rhodanobacter glycinis (Prokaryotes > Bacteria > other Gammaproteobacteria > Rhodanobacter)
Projected from a reference pathway through KEGG orthologs, so not all of it need apply to this organism.
Only part of this genome's gene assignments is listed here.

## Reaction sequence 1
1. Pimeloyl-[acyl-carrier protein] => 8-Amino-7-oxononanoate. Pimeloyl-[acyl-carrier protein] + L-Alanine <=> 8-Amino-7-oxononanoate + Acyl-carrier protein + CO2 (R10124, EC 2.3.1.47). Catalysed by 8-amino-7-oxononanoate synthase: bioF (CS053_17975).
2. New starting compound: Pimeloyl-CoA => 8-Amino-7-oxononanoate. Pimeloyl-CoA + L-Alanine <=> 8-Amino-7-oxononanoate + CoA + CO2 (R03210, EC 2.3.1.47). Catalysed by 8-amino-7-oxononanoate synthase: bioF.
3. 8-Amino-7-oxononanoate => 7,8-Diaminononanoate. S-Adenosyl-L-methionine + 8-Amino-7-oxononanoate <=> S-Adenosyl-4-methylthio-2-oxobutanoate + 7,8-Diaminononanoate (R03231, EC 2.6.1.62). Catalysed by adenosylmethionine---8-amino-7-oxononanoate aminotransferase: bioA (CS053_04120).
4. 7,8-Diaminononanoate => Dethiobiotin. ATP + 7,8-Diaminononanoate + CO2 <=> ADP + Orthophosphate + Dethiobiotin (R03182, EC 6.3.3.3). Catalysed by dethiobiotin synthetase: bioD (CS053_02910).
5. Dethiobiotin => Biotin. Dethiobiotin + Sulfur donor + 2 S-Adenosyl-L-methionine + 2 e- + 2 H+ <=> Biotin + 2 L-Methionine + 2 5'-Deoxyadenosine (R01078, EC 2.8.1.6). Catalysed by biotin synthase: bioB (CS053_17970).

## Reaction sequence 2 (genes listed for only part of it)
1. Malonyl-[acyl-carrier protein] => Malonyl-[acp] methyl ester. S-Adenosyl-L-methionine + Malonyl-[acyl-carrier protein] <=> S-Adenosyl-L-homocysteine + Malonyl-[acp] methyl ester (R09543, EC 2.1.1.197). Catalysed by malonyl-CoA O-methyltransferase: bioC (CS053_17990).
2. Malonyl-[acp] methyl ester => 3-Ketoglutaryl-[acp] methyl ester. Malonyl-[acp] methyl ester + Malonyl-[acyl-carrier protein] <=> 3-Ketoglutaryl-[acp] methyl ester + CO2 + Acyl-carrier protein (R10115, EC 2.3.1.179, 2.3.1.41). Catalysed by 3-oxoacyl-[acyl-carrier-protein] synthase I: CS053_02185, CS053_06395, CS053_06440; 3-oxoacyl-[acyl-carrier-protein] synthase II: CS053_06445, fabF (CS053_09170).
3. 3-Ketoglutaryl-[acp] methyl ester => 3-Hydroxyglutaryl-[acp] methyl ester. 3-Ketoglutaryl-[acp] methyl ester + NADPH + H+ <=> 3-Hydroxyglutaryl-[acp] methyl ester + NADP+ (R10116, EC 1.1.1.100). Catalysed by 3-oxoacyl-[acyl-carrier protein] reductase: CS053_01870, CS053_02670, CS053_06005, fabG (CS053_06385), fabG (CS053_09160), CS053_13985.
4. 3-Hydroxyglutaryl-[acp] methyl ester => Enoylglutaryl-[acp] methyl ester. 3-Hydroxyglutaryl-[acp] methyl ester <=> Enoylglutaryl-[acp] methyl ester + H2O (R10117, EC 4.2.1.59). Catalysed by 3-hydroxyacyl-[acyl-carrier-protein] dehydratase: CS053_02160, CS053_06415, fabZ (CS053_13315).
5. Enoylglutaryl-[acp] methyl ester => Glutaryl-[acp] methyl ester. Reaction R10118.
6. Glutaryl-[acp] methyl ester => 3-Ketopimeloyl-[acp] methyl ester. Glutaryl-[acp] methyl ester + Malonyl-[acyl-carrier protein] <=> 3-Ketopimeloyl-[acp] methyl ester + CO2 + Acyl-carrier protein (R10119, EC 2.3.1.179, 2.3.1.41). Catalysed by 3-oxoacyl-[acyl-carrier-protein] synthase I: CS053_02185, CS053_06395, CS053_06440; 3-oxoacyl-[acyl-carrier-protein] synthase II: CS053_06445, fabF.
7. 3-Ketopimeloyl-[acp] methyl ester => 3-Hydroxypimeloyl-[acp] methyl ester. 3-Ketopimeloyl-[acp] methyl ester + NADPH + H+ <=> 3-Hydroxypimeloyl-[acp] methyl ester + NADP+ (R10120, EC 1.1.1.100). Catalysed by 3-oxoacyl-[acyl-carrier protein] reductase: CS053_01870, CS053_02670, CS053_06005, fabG, CS053_13985.
8. 3-Hydroxypimeloyl-[acp] methyl ester => Enoylpimeloyl-[acp] methyl ester. 3-Hydroxypimeloyl-[acp] methyl ester <=> Enoylpimeloyl-[acp] methyl ester + H2O (R10121, EC 4.2.1.59). Catalysed by 3-hydroxyacyl-[acyl-carrier-protein] dehydratase: CS053_02160, CS053_06415, fabZ.
9. Enoylpimeloyl-[acp] methyl ester => Pimeloyl-[acyl-carrier protein] methyl ester. Reaction R10122.
10. Pimeloyl-[acyl-carrier protein] methyl ester => Pimeloyl-[acyl-carrier protein]. Pimeloyl-[acyl-carrier protein] methyl ester + H2O <=> Pimeloyl-[acyl-carrier protein] + Methanol (R09725, EC 3.1.1.85). Catalysed by pimeloyl-[acyl-carrier protein] methyl ester esterase: bioH (CS053_17985).

## Further reactions
8-Amino-7-(carboxyamino)nonanoate => Dethiobiotin. 8-Amino-7-(carboxyamino)nonanoate + ATP <=> Dethiobiotin + ADP + Orthophosphate (R12934, EC 6.3.3.3). Catalysed by dethiobiotin synthetase: bioD.

The pathway described above: Biotin metabolism - Rhodanobacter glycinis
KEGG pathway rgl00780
Class: Metabolism > Metabolism of cofactors and vitamins

## Modules complete in this genome
Biotin biosynthesis, pimeloyl-ACP/CoA => biotin (M00123)
